Pathway: Citrate cycle (TCA cycle) - Stutzerimonas balearica
KEGG pathway pbm00020
Organism: Stutzerimonas balearica (Prokaryotes > Bacteria > other Gammaproteobacteria > Stutzerimonas)
Projected from a reference pathway through KEGG orthologs, so not all of it need apply to this organism.
Class: Metabolism > Carbohydrate metabolism

The citrate cycle (TCA cycle, Krebs cycle) is an important aerobic pathway for the final steps of the oxidation of carbohydrates and fatty acids. The cycle starts with acetyl-CoA, the activated form of acetate, derived from glycolysis and pyruvate oxidation for carbohydrates and from beta oxidation of fatty acids. The two-carbon acetyl group in acetyl-CoA is transferred to the four-carbon compound of oxaloacetate to form the six-carbon compound of citrate. In a series of reactions two carbons in citrate are oxidized to CO2 and the reaction pathway supplies NADH for use in the oxidative phosphorylation and other metabolic processes. The pathway also supplies important precursor metabolites including 2-oxoglutarate. At the end of the cycle the remaining four-carbon part is transformed back to oxaloacetate. According to the genome sequence data, many organisms seem to lack genes for the full cycle, but contain genes for specific segments.

Citrate cycle (TCA cycle, Krebs cycle) (module M00009, complete in this genome)
1. Acetyl-CoA + Oxaloacetate <=> Citrate. Citrate + CoA <=> Acetyl-CoA + H2O + Oxaloacetate (R00351, EC 2.3.3.1, 2.3.3.5). Catalysed by citrate synthase: gltA (CL52_08255); 2-methylcitrate synthase: CL52_08580.
2. Citrate <=> Isocitrate. Citrate <=> cis-Aconitate + H2O (R01325, EC 4.2.1.3). Catalysed by aconitate hydratase 2 / 2-methylisocitrate dehydratase: CL52_08635; aconitate hydratase A / 2-methylisocitrate dehydratase: CL52_08150. Then: Isocitrate <=> cis-Aconitate + H2O (R01900, EC 4.2.1.3). Catalysed by aconitate hydratase 2 / 2-methylisocitrate dehydratase: CL52_08635; aconitate hydratase A / 2-methylisocitrate dehydratase: CL52_08150. Alternatively: Citrate <=> Isocitrate (R01324, EC 4.2.1.3). Catalysed by aconitate hydratase 2 / 2-methylisocitrate dehydratase: CL52_08635; aconitate hydratase A / 2-methylisocitrate dehydratase: CL52_08150.
3. Isocitrate => 2-Oxoglutarate. Isocitrate + NADP+ <=> Oxalosuccinate + NADPH + H+ (R01899, EC 1.1.1.42). Catalysed by isocitrate dehydrogenase: CL52_10265, CL52_10270. Then: Oxalosuccinate <=> 2-Oxoglutarate + CO2 (R00268, EC 1.1.1.42). Catalysed by isocitrate dehydrogenase: CL52_10265, CL52_10270. Alternatively: Isocitrate + NADP+ <=> 2-Oxoglutarate + CO2 + NADPH + H+ (R00267, EC 1.1.1.42). Catalysed by isocitrate dehydrogenase: CL52_10265, CL52_10270.
4. 2-Oxoglutarate + Enzyme N6-(lipoyl)lysine => [Dihydrolipoyllysine-residue succinyltransferase] S-succinyldihydrolipoyllysine. 2-Oxoglutarate + Thiamin diphosphate <=> 3-Carboxy-1-hydroxypropyl-ThPP + CO2 (R00621, EC 1.2.4.2). Catalysed by 2-oxoglutarate dehydrogenase E1 component: CL52_08280. Then: 3-Carboxy-1-hydroxypropyl-ThPP + Enzyme N6-(lipoyl)lysine <=> [Dihydrolipoyllysine-residue succinyltransferase] S-succinyldihydrolipoyllysine + Thiamin diphosphate (R03316, EC 1.2.4.2). Catalysed by 2-oxoglutarate dehydrogenase E1 component: CL52_08280. Alternatively: 2-Oxoglutarate + Enzyme N6-(lipoyl)lysine <=> [Dihydrolipoyllysine-residue succinyltransferase] S-succinyldihydrolipoyllysine + CO2 (R01700, EC 1.2.4.2). Catalysed by 2-oxoglutarate dehydrogenase E1 component: CL52_08280.
5. [Dihydrolipoyllysine-residue succinyltransferase] S-succinyldihydrolipoyllysine <=> Succinyl-CoA + Enzyme N6-(dihydrolipoyl)lysine. Succinyl-CoA + Enzyme N6-(dihydrolipoyl)lysine <=> CoA + [Dihydrolipoyllysine-residue succinyltransferase] S-succinyldihydrolipoyllysine (R02570, EC 2.3.1.61). Catalysed by 2-oxoglutarate dehydrogenase E2 component (dihydrolipoamide succinyltransferase): CL52_08285.
6. Enzyme N6-(dihydrolipoyl)lysine <=> Enzyme N6-(lipoyl)lysine. Enzyme N6-(dihydrolipoyl)lysine + NAD+ <=> Enzyme N6-(lipoyl)lysine + NADH + H+ (R07618, EC 1.8.1.4). Catalysed by dihydrolipoyl dehydrogenase: CL52_08290.
7. Succinyl-CoA <=> Succinate. ATP + Succinate + CoA <=> ADP + Orthophosphate + Succinyl-CoA (R00405, EC 6.2.1.5). Catalysed by succinyl-CoA synthetase alpha subunit: CL52_08300; succinyl-CoA synthetase beta subunit: sucC (CL52_08295). Alternatively: Succinyl-CoA + Acetate <=> Acetyl-CoA + Succinate (R10343, EC 2.8.3.18). Catalysed by succinyl-CoA:acetate CoA-transferase: CL52_18020, CL52_13780.
8. Succinate <=> Fumarate. Quinone + Succinate <=> Hydroquinone + Fumarate (R02164, EC 1.3.5.1). Catalysed by succinate dehydrogenase flavoprotein subunit: sdhA (CL52_08270); succinate dehydrogenase iron-sulfur subunit: sdhB (CL52_08275); succinate dehydrogenase cytochrome b subunit: CL52_08260; succinate dehydrogenase membrane anchor subunit: CL52_08265.
9. Fumarate <=> (S)-Malate. (S)-Malate <=> Fumarate + H2O (R01082, EC 4.2.1.2). Catalysed by fumarate hydratase, class I: CL52_15670; fumarate hydratase, class II: CL52_10860.
10. (S)-Malate => Oxaloacetate. (S)-Malate + Quinone <=> Oxaloacetate + Hydroquinone (R00361, EC 1.1.5.4). Catalysed by malate dehydrogenase (quinone): CL52_15870.

Pyruvate oxidation, pyruvate => acetyl-CoA (module M00307, complete in this genome)
1. Pyruvate + Thiamin diphosphate => 2-(alpha-Hydroxyethyl)thiamine diphosphate. Pyruvate + Thiamin diphosphate <=> 2-(alpha-Hydroxyethyl)thiamine diphosphate + CO2 (R00014, EC 1.2.4.1). Catalysed by pyruvate dehydrogenase E1 component: aceE (CL52_18510).
2. 2-(alpha-Hydroxyethyl)thiamine diphosphate + Enzyme N6-(lipoyl)lysine <=> [Dihydrolipoyllysine-residue acetyltransferase] S-acetyldihydrolipoyllysine + Thiamin diphosphate (R03270, EC 1.2.4.1). Catalysed by pyruvate dehydrogenase E1 component: aceE.
3. [Dihydrolipoyllysine-residue acetyltransferase] S-acetyldihydrolipoyllysine <=> Acetyl-CoA + Enzyme N6-(dihydrolipoyl)lysine. Acetyl-CoA + Enzyme N6-(dihydrolipoyl)lysine <=> CoA + [Dihydrolipoyllysine-residue acetyltransferase] S-acetyldihydrolipoyllysine (R02569, EC 2.3.1.12). Catalysed by pyruvate dehydrogenase E2 component (dihydrolipoyllysine-residue acetyltransferase): CL52_18515.
  Alternative to steps 1-3: Pyruvate => Acetyl-CoA. Pyruvate + CoA + NAD+ <=> Acetyl-CoA + CO2 + NADH + H+ (R00209, EC 1.2.1.104). Catalysed by pyruvate dehydrogenase E1 component: aceE; dihydrolipoyl dehydrogenase: CL52_08290; pyruvate dehydrogenase E2 component (dihydrolipoyllysine-residue acetyltransferase): CL52_18515.
4. Enzyme N6-(dihydrolipoyl)lysine <=> Enzyme N6-(lipoyl)lysine. Reaction R07618 (CL52_08290), as in step 6 of module M00009.

Further reactions
  Oxaloacetate => Phosphoenolpyruvate. ATP + Oxaloacetate <=> ADP + Phosphoenolpyruvate + CO2 (R00341, EC 4.1.1.49). Catalysed by phosphoenolpyruvate carboxykinase (ATP): CL52_19390.
  Pyruvate => Oxaloacetate. ATP + Pyruvate + HCO3- <=> ADP + Orthophosphate + Oxaloacetate (R00344, EC 6.4.1.1). Catalysed by pyruvate carboxylase subunit A: CL52_19785; pyruvate carboxylase subunit B: CL52_19780.

Modules complete in this genome
  Citrate cycle, first carbon oxidation, oxaloacetate => 2-oxoglutarate (M00010)
  Citrate cycle, second carbon oxidation, 2-oxoglutarate => oxaloacetate (M00011)
  Gluconeogenesis, oxaloacetate => fructose-6P (M00003)
  Citrate cycle (TCA cycle, Krebs cycle) (M00009)
  Pyruvate oxidation, pyruvate => acetyl-CoA (M00307)
  Methylcitrate cycle (M00982)
